# Quorum sensing - Streptomonospora nanhaiensis
KEGG pathway snah02024
Organism: Streptomonospora nanhaiensis (Prokaryotes > Bacteria > Actinomycetota > Streptomonospora)
Genes are placed on KEGG's reference pathway by orthology. The organism may not use every step.
Class: Cellular Processes > Cellular community - prokaryotes

## Genes
* OUQ99_25060: 3-deoxy-7-phosphoheptulonate synthase [K01626; EC 2.5.1.54]
* OUQ99_07785: response regulator [K07667]
* OUQ99_16120: response regulator transcription factor [K07667]
* OUQ99_25850: response regulator [K07667]
* OUQ99_30400: ABC transporter substrate-binding protein [K02055]
* OUQ99_00075: ABC transporter permease [K02053]
* OUQ99_30390: ABC transporter permease [K02053]
* OUQ99_30395: ABC transporter permease subunit [K02053]
* OUQ99_00070: ABC transporter permease [K02054]
* OUQ99_10380: ABC transporter substrate-binding protein [K01999]
* OUQ99_22295: ABC transporter substrate-binding protein [K01999]
* OUQ99_30080: ABC transporter substrate-binding protein [K01999]
* OUQ99_22315: branched-chain amino acid ABC transporter permease [K01997]
* OUQ99_30090: branched-chain amino acid ABC transporter permease [K01997]
* OUQ99_22310: branched-chain amino acid ABC transporter permease [K01998]
* OUQ99_30085: branched-chain amino acid ABC transporter permease [K01998]
* OUQ99_22305: ABC transporter ATP-binding protein [K01995]
* OUQ99_30100: ABC transporter ATP-binding protein [K01995]
* OUQ99_22300: ABC transporter ATP-binding protein [K01996]
* OUQ99_30095: ABC transporter ATP-binding protein [K01996]
* OUQ99_09530: polysaccharide lyase family 1 protein [K01728; EC 4.2.2.2]
* OUQ99_28390: pectate lyase [K01728; EC 4.2.2.2]
* OUQ99_07235: long-chain fatty acid--CoA ligase [K01897; EC 6.2.1.3]
* OUQ99_08545: long-chain fatty acid--CoA ligase [K01897; EC 6.2.1.3]
* OUQ99_22525: long-chain fatty acid--CoA ligase [K01897; EC 6.2.1.3]
* OUQ99_00670: Crp/Fnr family transcriptional regulator [K10914]
* OUQ99_16310: cellulase family glycosylhydrolase [K01218; EC 3.2.1.78]
* OUQ99_13880: GTP cyclohydrolase II [K01497; EC 3.5.4.25]
* OUQ99_23335: dCMP deaminase [K11752; EC 3.5.4.26, 1.1.1.193]
* OUQ99_05835: ABC transporter substrate-binding protein [K02035]
* OUQ99_09600: ABC transporter substrate-binding protein [K02035]
* OUQ99_11460: ABC transporter substrate-binding protein [K02035]
* OUQ99_12450: ABC transporter substrate-binding protein [K02035]
* OUQ99_12785: ABC transporter substrate-binding protein [K02035]
* OUQ99_18185: ABC transporter substrate-binding protein [K02035]
* OUQ99_19650: ABC transporter substrate-binding protein [K02035]
* OUQ99_24020: ABC transporter substrate-binding protein [K02035]
* OUQ99_05750: ABC transporter permease [K02033]
* OUQ99_05840: ABC transporter permease [K02033]
* OUQ99_05950: ABC transporter permease [K02033]
* OUQ99_09595: ABC transporter permease [K02033]
* OUQ99_10820: ABC transporter permease [K02033]
* OUQ99_11485: ABC transporter permease [K02033]
* OUQ99_12455: ABC transporter permease subunit [K02033]
* OUQ99_12780: ABC transporter permease [K02033]
* OUQ99_18180: ABC transporter permease [K02033]
* OUQ99_19645: ABC transporter permease [K02033]
* OUQ99_24015: ABC transporter permease [K02033]
* OUQ99_24760: ABC transporter permease [K02033]
* OUQ99_05755: ABC transporter permease [K02034]
* OUQ99_05845: ABC transporter permease [K02034]
* OUQ99_05945: ABC transporter permease [K02034]
* OUQ99_09590: dipeptide/oligopeptide/nickel ABC transporter permease/ATP-binding protein [K02031]
* OUQ99_10815: ABC transporter permease [K02034]
* OUQ99_11455: ABC transporter permease [K02034]
* OUQ99_12775: ABC transporter permease [K02034]
* OUQ99_18175: ABC transporter permease subunit [K02034]
* OUQ99_19655: ABC transporter permease [K02034]
* OUQ99_24010: ABC transporter permease [K02034]
* OUQ99_24755: ABC transporter permease [K02034]
* OUQ99_05760: ABC transporter ATP-binding protein [K02031]
* OUQ99_05850: ABC transporter ATP-binding protein [K02031]
* OUQ99_05940: ABC transporter ATP-binding protein [K02031]
* OUQ99_10810: ABC transporter ATP-binding protein [K02031]
* OUQ99_11490: ABC transporter ATP-binding protein [K02031]
* OUQ99_12460: ABC transporter ATP-binding protein [K02031]
* OUQ99_12770: ABC transporter ATP-binding protein [K02031]
* OUQ99_18170: ATP-binding cassette domain-containing protein [K02031]
* OUQ99_19640: ABC transporter ATP-binding protein [K02031]
* OUQ99_24005: ABC transporter ATP-binding protein [K02031]
* OUQ99_24750: ABC transporter ATP-binding protein [K02031]
* OUQ99_05855: ATP-binding cassette domain-containing protein [K02032]
* OUQ99_12765: ATP-binding cassette domain-containing protein [K02032]
* OUQ99_24745: ABC transporter ATP-binding protein [K02032]
* yidC (OUQ99_31355): membrane protein insertase YidC [K03217]
* secD (OUQ99_03825): protein translocase subunit SecD [K12257]
* secE (OUQ99_27690): preprotein translocase subunit SecE [K03073]
* secG (OUQ99_09135): preprotein translocase subunit SecG [K03075]
* secY (OUQ99_27515): preprotein translocase subunit SecY [K03076]
* yajC (OUQ99_22990): preprotein translocase subunit YajC [K03210]
* secA (OUQ99_05390): preprotein translocase subunit SecA [K03070; EC 7.4.2.8]
* secA2 (OUQ99_05990): accessory Sec system translocase SecA2 [K03070; EC 7.4.2.8]
* ftsY (OUQ99_26245): signal recognition particle-docking protein FtsY [K03110]
* ffh (OUQ99_26230): signal recognition particle protein [K03106; EC 3.6.5.4]
* OUQ99_19800: ATP-binding cassette domain-containing protein [K20490]
